Glycerol degradation via glycerol kinase pathway in Pontibacter mangrovi

Class: Polyol metabolism. Proteins placed by automatic annotation (unreviewed entries).

Sub-pathway: sn-glycerol 3-phosphate from glycerol
Step 1 of 1: glycerol kinase (EC 2.7.1.30). Genes: glpK (FJM65_19625, A0A501W618)
  glycerol + ATP = sn-glycerol 3-phosphate + ADP + H(+) [RHEA:21644]
